# Solute transport > carrier-mediated transport > MFS superfamily > iron-regulated metal cation transporter (FPN)

Organism: Allium sativum
Source: MapMan bin assignment (PLAZA 5.0)

Genes assigned to this bin (7):
Asa4G01202, Asa6G04710, Asa6G04711, Asa6G04713, Asa6G04714, Asa6G04715, Asa6G04716

Identifier: 24.2.2.13
Parent bin: Solute transport > carrier-mediated transport > MFS superfamily
